UDP-N-acetyl-alpha-D-glucosamine biosynthesis in Aerococcus agrisoli

Class: Nucleotide-sugar biosynthesis. Proteins placed by automatic annotation (unreviewed entries).

Sub-pathway: UDP-N-acetyl-alpha-D-glucosamine from N-acetyl-alpha-D-glucosamine 1-phosphate
Step 1 of 1: UDP-N-acetylglucosamine diphosphorylase (EC 2.7.7.23); glucosamine-1-phosphate N-acetyltransferase (EC 2.3.1.157). Genes: glmU (EF384_05215, A0A3N4GEC0)
  N-acetyl-alpha-D-glucosamine 1-phosphate + UTP + H(+) = UDP-N-acetyl-alpha-D-glucosamine + diphosphate [RHEA:13509]
  alpha-D-glucosamine 1-phosphate + acetyl-CoA = N-acetyl-alpha-D-glucosamine 1-phosphate + CoA + H(+) [RHEA:13725]
